L-methionine biosynthesis via de novo pathway in Faucicola atlantae

Class: Amino-acid biosynthesis. Proteins placed by automatic annotation (unreviewed entries).

Sub-pathway: L-homoserine from L-aspartate
Step 1 of 3: aspartate kinase (EC 2.7.2.4). Genes: A9306_07525 (A0A1B8QEW6)
  L-aspartate + ATP = 4-phospho-L-aspartate + ADP [RHEA:23776]
Step 2 of 3: aspartate-semialdehyde dehydrogenase (EC 1.2.1.11). Genes: A9306_04825 (A0A1B8QFP5)
  L-aspartate 4-semialdehyde + phosphate + NADP(+) = 4-phospho-L-aspartate + NADPH + H(+) [RHEA:24284]
Step 3 of 3: homoserine dehydrogenase (EC 1.1.1.3). Genes: A9306_00625 (A0A1B8QH29)
  L-homoserine + NAD(+) = L-aspartate 4-semialdehyde + NADH + H(+) [RHEA:15757]

Sub-pathway: O-succinyl-L-homoserine from L-homoserine
Step 1 of 1: homoserine O-succinyltransferase (EC 2.3.1.46). Genes: metXS (A9306_08415, A0A1B8QDK8)
  L-homoserine + succinyl-CoA = O-succinyl-L-homoserine + CoA [RHEA:22008]

Sub-pathway: L-homocysteine from O-succinyl-L-homoserine
Step 1 of 1. Genes: metZ (A9306_00100, A0A1B8QLM7)
  O-succinyl-L-homoserine + hydrogen sulfide = L-homocysteine + succinate [RHEA:27826]

Sub-pathway: L-methionine from L-homocysteine (MetH route)
Step 1 of 1: methionine synthase (EC 2.1.1.13). Genes: A9306_01685 (A0A1B8QA13)
  (6S)-5-methyl-5,6,7,8-tetrahydrofolate + L-homocysteine = (6S)-5,6,7,8-tetrahydrofolate + L-methionine [RHEA:11172]
